L-methionine biosynthesis via salvage pathway in Streptomyces lonarensis

Class: Amino-acid biosynthesis. Proteins placed by automatic annotation (unreviewed entries).

Sub-pathway: L-methionine from S-methyl-5-thio-alpha-D-ribose 1-phosphate
Step 1 of 6: S-methyl-5-thioribose-1-phosphate isomerase (EC 5.3.1.23). Genes: mtnA (HCN56_19550, A0A7X6D3W2)
  5-(methylsulfanyl)-alpha-D-ribose 1-phosphate = 5-(methylsulfanyl)-D-ribulose 1-phosphate [RHEA:19989]
